Organism: Nocardioides soli. Proteins placed by automatic annotation (unreviewed entries).

Sub-pathway: phenylpyruvate from prephenate
Step 1 of 1: prephenate dehydratase (EC 4.2.1.51). Genes: FHU40_002146 (A0A7W4VVK7)
  prephenate + H(+) = 3-phenylpyruvate + CO2 + H2O [RHEA:21648]

Pathway: L-phenylalanine biosynthesis (amino-acid biosynthesis) in Nocardioides soli.
